Biotin metabolism - Halopseudomonas aestusnigri
KEGG pathway haes00780
Organism: Halopseudomonas aestusnigri (Prokaryotes > Bacteria > other Gammaproteobacteria > Halopseudomonas)
The steps and any description are KEGG's general ones. This genome's genes are matched to them by orthology.
Class: Metabolism > Metabolism of cofactors and vitamins

Biotin (vitamin H or vitamin B7) is the essential cofactor of biotin-dependent carboxylases, such as pyruvate carboxylase and acetyl-CoA carboxylase. Mammals cannot synthesize biotin, while in bacteria, fungi, and plants it is synthesized from pimelate thioester through different pathways. In E. coli and many organisms, pimelate thioester is derived from malonyl-ACP. The pathway starts with the methylation to malonyl-ACP methyl ester, followed by the fatty acid chain elongation cycle to form pimeloyl-ACP methyl ester, which is then demethylated to form pimeloyl-ACP. Pimeloyl-ACP is converted to biotin through the final four steps in the biotin bicyclic ring assembly, which are conserved among biotin-producing organisms. In B. subtilis, biotin is derived from pimeloyl-ACP formed by oxidative cleavage of long-chain acyl-ACPs. Some bacteria synthesize biotin from pimeloyl-CoA derived from pimelate. Biotin is covalently attached to biotin-dependent carboxylase by biotin protein ligase, also known as holocarboxylase synthase in mammals, to form an active holocarboxylase. After degradation of the biotinylated carboxylase into biocytin, it is further degraded by biotinidase to release free biotin, which is recycled in holocarboxylase synthesis. Biotin is catabolized by beta-oxidation of the valeric acid side chain or oxidation of sulfur in the heterocyclic ring.

## Pimeloyl-ACP biosynthesis, BioC-BioH pathway, malonyl-ACP => pimeloyl-ACP (module M00572, complete in this genome)
1) Malonyl-[acyl-carrier protein] => Malonyl-[acp] methyl ester. S-Adenosyl-L-methionine + Malonyl-[acyl-carrier protein] <=> S-Adenosyl-L-homocysteine + Malonyl-[acp] methyl ester (R09543, EC 2.1.1.197). Catalysed by malonyl-CoA O-methyltransferase: bioC (LO767_12675).
2) Malonyl-[acp] methyl ester => 3-Ketoglutaryl-[acp] methyl ester. Malonyl-[acp] methyl ester + Malonyl-[acyl-carrier protein] <=> 3-Ketoglutaryl-[acp] methyl ester + CO2 + Acyl-carrier protein (R10115, EC 2.3.1.179, 2.3.1.41). Catalysed by 3-oxoacyl-[acyl-carrier-protein] synthase I: fabB (LO767_05820); 3-oxoacyl-[acyl-carrier-protein] synthase II: fabF (LO767_05470).
3) 3-Ketoglutaryl-[acp] methyl ester => 3-Hydroxyglutaryl-[acp] methyl ester. 3-Ketoglutaryl-[acp] methyl ester + NADPH + H+ <=> 3-Hydroxyglutaryl-[acp] methyl ester + NADP+ (R10116, EC 1.1.1.100). Catalysed by 3-oxoacyl-[acyl-carrier protein] reductase: LO767_03595, fabG (LO767_05460), LO767_06905, LO767_08855, LO767_17995.
4) 3-Hydroxyglutaryl-[acp] methyl ester => Enoylglutaryl-[acp] methyl ester. 3-Hydroxyglutaryl-[acp] methyl ester <=> Enoylglutaryl-[acp] methyl ester + H2O (R10117, EC 4.2.1.59). Catalysed by 3-hydroxyacyl-[acyl-carrier-protein] dehydratase: fabZ (LO767_11815).
5) Enoylglutaryl-[acp] methyl ester => Glutaryl-[acp] methyl ester. Enoylglutaryl-[acp] methyl ester + NADPH + H+ <=> Glutaryl-[acp] methyl ester + NADP+ (R10118, EC 1.3.1.10). Catalysed by enoyl-[acyl-carrier protein] reductase I: fabI (LO767_05040).
6) Glutaryl-[acp] methyl ester => 3-Ketopimeloyl-[acp] methyl ester. Glutaryl-[acp] methyl ester + Malonyl-[acyl-carrier protein] <=> 3-Ketopimeloyl-[acp] methyl ester + CO2 + Acyl-carrier protein (R10119, EC 2.3.1.179, 2.3.1.41). Catalysed by 3-oxoacyl-[acyl-carrier-protein] synthase I: fabB; 3-oxoacyl-[acyl-carrier-protein] synthase II: fabF.
7) 3-Ketopimeloyl-[acp] methyl ester => 3-Hydroxypimeloyl-[acp] methyl ester. 3-Ketopimeloyl-[acp] methyl ester + NADPH + H+ <=> 3-Hydroxypimeloyl-[acp] methyl ester + NADP+ (R10120, EC 1.1.1.100). Catalysed by 3-oxoacyl-[acyl-carrier protein] reductase: LO767_03595, fabG, LO767_06905, LO767_08855, LO767_17995.
8) 3-Hydroxypimeloyl-[acp] methyl ester => Enoylpimeloyl-[acp] methyl ester. 3-Hydroxypimeloyl-[acp] methyl ester <=> Enoylpimeloyl-[acp] methyl ester + H2O (R10121, EC 4.2.1.59). Catalysed by 3-hydroxyacyl-[acyl-carrier-protein] dehydratase: fabZ.
9) Enoylpimeloyl-[acp] methyl ester => Pimeloyl-[acyl-carrier protein] methyl ester. Enoylpimeloyl-[acp] methyl ester + NADPH + H+ <=> Pimeloyl-[acyl-carrier protein] methyl ester + NADP+ (R10122, EC 1.3.1.10). Catalysed by enoyl-[acyl-carrier protein] reductase I: fabI.
10) Pimeloyl-[acyl-carrier protein] methyl ester => Pimeloyl-[acyl-carrier protein]. Pimeloyl-[acyl-carrier protein] methyl ester + H2O <=> Pimeloyl-[acyl-carrier protein] + Methanol (R09725, EC 3.1.1.85). Catalysed by pimeloyl-[acyl-carrier protein] methyl ester esterase: LO767_12680.

## Biotin biosynthesis, pimeloyl-ACP/CoA => biotin (module M00123, complete in this genome)
1) Pimeloyl-[acyl-carrier protein] => 8-Amino-7-oxononanoate. Pimeloyl-[acyl-carrier protein] + L-Alanine <=> 8-Amino-7-oxononanoate + Acyl-carrier protein + CO2 (R10124, EC 2.3.1.47). Catalysed by 8-amino-7-oxononanoate synthase: bioF (LO767_12685).
2) New starting compound: Pimeloyl-CoA => 8-Amino-7-oxononanoate. Pimeloyl-CoA + L-Alanine <=> 8-Amino-7-oxononanoate + CoA + CO2 (R03210, EC 2.3.1.47). Catalysed by 8-amino-7-oxononanoate synthase: bioF.
3) 8-Amino-7-oxononanoate => 7,8-Diaminononanoate. S-Adenosyl-L-methionine + 8-Amino-7-oxononanoate <=> S-Adenosyl-4-methylthio-2-oxobutanoate + 7,8-Diaminononanoate (R03231, EC 2.6.1.62). Catalysed by adenosylmethionine---8-amino-7-oxononanoate aminotransferase: LO767_14400.
4) 7,8-Diaminononanoate => Dethiobiotin. ATP + 7,8-Diaminononanoate + CO2 <=> ADP + Orthophosphate + Dethiobiotin (R03182, EC 6.3.3.3). Catalysed by dethiobiotin synthetase: bioD (LO767_12670).
5) Dethiobiotin => Biotin. Dethiobiotin + Sulfur donor + 2 S-Adenosyl-L-methionine + 2 e- + 2 H+ <=> Biotin + 2 L-Methionine + 2 5'-Deoxyadenosine (R01078, EC 2.8.1.6). Catalysed by biotin synthase: bioB (LO767_12690).

## Further reactions
8-Amino-7-(carboxyamino)nonanoate => Dethiobiotin. 8-Amino-7-(carboxyamino)nonanoate + ATP <=> Dethiobiotin + ADP + Orthophosphate (R12934, EC 6.3.3.3). Catalysed by dethiobiotin synthetase: bioD.
Biotin => Biotinyl-5'-AMP. ATP + Biotin <=> Diphosphate + Biotinyl-5'-AMP (R01074, EC 6.3.4.15). Catalysed by BirA family transcriptional regulator, biotin operon repressor / biotin---[acetyl-CoA-carboxylase] ligase: birA (LO767_14890).
Biotinyl-5'-AMP => Holo-[carboxylase]. Biotinyl-5'-AMP + Apo-[carboxylase] <=> AMP + Holo-[carboxylase] (R05145, EC 6.3.4.15). Catalysed by BirA family transcriptional regulator, biotin operon repressor / biotin---[acetyl-CoA-carboxylase] ligase: birA.

## Modules complete in this genome
Biotin biosynthesis, pimeloyl-ACP/CoA => biotin (M00123)
Pimeloyl-ACP biosynthesis, BioC-BioH pathway, malonyl-ACP => pimeloyl-ACP (M00572)
